Glycerophospholipid metabolism in Microbacterium terrae

Class: Membrane lipid metabolism. Proteins placed by automatic annotation (unreviewed entries).

Member: glycerol-3-phosphate dehydrogenase [NAD(P)(+)] (EC 1.1.1.94); glycerol-3-phosphate dehydrogenase (NAD(+)) (EC 1.1.1.8). Genes: gpsA (RS81_02352, A0A0M2H4W1)
  sn-glycerol 3-phosphate + NAD(+) = dihydroxyacetone phosphate + NADH + H(+) [RHEA:11092]
  sn-glycerol 3-phosphate + NADP(+) = dihydroxyacetone phosphate + NADPH + H(+) [RHEA:11096]
